Thiamine biosynthesis in Candidatus Nitrosomarinus catalina SPOT01

Genome GCF_002156965.1 (Nitrososphaerota); 6 of 11 orthologous groups present.

- ThiC, 4-amino-2-methyl-5-hydroxymethylpyrimidine (HMP) synthase ThiC (COG0422; EC 4.1.99.17): NMSP_RS05375 (WP_086907800.1, 442 aa)
  5-amino-1-(5-phospho-beta-D-ribosyl)imidazole + S-adenosyl-L-methionine = 4-amino-2-methyl-5-(phosphooxymethyl)pyrimidine + CO + 5'-deoxyadenosine + formate + L-methionine + 3 H(+)
- ThiD, Hydroxymethylpyrimidine/phosphomethylpyrimidine kinase (COG0351; EC 2.7.1.49;EC 2.7.4.7): NMSP_RS05390 (WP_086907803.1, 435 aa)
  4-amino-5-hydroxymethyl-2-methylpyrimidine + ATP = 4-amino-2-methyl-5-(phosphooxymethyl)pyrimidine + ADP + H(+); 4-amino-2-methyl-5-(phosphooxymethyl)pyrimidine + ATP = 4-amino-2-methyl-5-(diphosphooxymethyl)pyrimidine + ADP
- ThiI, Adenylyl- and sulfurtransferase ThiI (COG0301; EC 2.8.1.4): NMSP_RS00245 (WP_086908295.1, 371 aa)
  [ThiI sulfur-carrier protein]-S-sulfanyl-L-cysteine + a uridine in tRNA + 2 reduced [2Fe-2S]-[ferredoxin] + ATP + H(+) = [ThiI sulfur-carrier protein]-L-cysteine + a 4-thiouridine in tRNA + 2 oxidized [2Fe-2S]-[ferredoxin] + AMP + diphosphate
- ThiH, 2-iminoacetate synthase ThiH (COG1060; EC 4.1.99.19): NMSP_RS03315 (WP_086907437.1, 365 aa), NMSP_RS05165 (WP_086908397.1, 389 aa), NMSP_RS05170 (WP_086907762.1, 419 aa), NMSP_RS05320 (WP_086907790.1, 372 aa)
  L-tyrosine + S-adenosyl-L-methionine + NADPH = 2-iminoacetate + 4-methylphenol + 5'-deoxyadenosine + L-methionine + NADP(+)
- ThiL, Thiamine monophosphate kinase (COG0611; EC 2.7.4.16): NMSP_RS01490 (WP_086907136.1, 316 aa)
  thiamine phosphate + ATP = thiamine diphosphate + ADP
- ThiR, Thiamin biosynthesis enzyme, contains thiamin monophosphate synthase domain (COG1992): NMSP_RS05390 (WP_086907803.1, 435 aa)
Not found in this genome: ThiS (COG2104), ThiE (COG0352), ThiG (COG2022), ThiM (COG2145), ThiN (COG1564)
